Transport, extracellular in Mycoplasma iners ATCC 19705
Subsystem of EMBL GEMs Mycoplasma iners ATCC 19705, a genome-scale metabolic model of Mycoplasma iners ATCC 19705. It holds 22 reactions and 3 genes.
The model file names no subsystems; reactions are grouped by the subsystem or pathway that their identifiers have in BiGG, VMH, KEGG or MetaCyc, so a group may be only a fragment of its pathway.

1. Acetaldehyde reversible transport (ACALDt)
   Acetaldehyde [extracellular space] <=> Acetaldehyde [cytosol]
   Genes: none (spontaneous)

2. Alpha ketoglutaratemalate transporter (AKGMAL)
   2-Oxoglutarate [cytosol] + L-Malate [extracellular space] <=> L-Malate [cytosol] + 2-Oxoglutarate [extracellular space]

3. ARGtiDF (ARGt5r)
   L-Arginine [extracellular space] <=> L-Arginine [cytosol]

4. L-asparate transport via proton symport (3 H) (ASPt2_3)
   L-Aspartate [extracellular space] + 3 H+ [extracellular space] => L-Aspartate [cytosol] + 3 H+ [cytosol]

5. Benzoate transport (diffusion) (BZt)
   Benzoate [extracellular space] <=> Benzoate [cytosol]
   Genes: none (spontaneous)

6. CO2 transporter via diffusion (CO2t)
   CO2 [extracellular space] <=> CO2 [cytosol]
   Genes: none (spontaneous)

7. Ethanolamine transport via diffusion  extracellular (ETHAt)
   Ethanolamine [extracellular space] <=> Ethanolamine [cytosol]

8. Guanosine transport in via proton symport (GSNt2)
   Guanosine [extracellular space] + H+ [extracellular space] => Guanosine [cytosol] + H+ [cytosol]

9. Guanine transport (GUAt)
   Guanine [extracellular space] <=> Guanine [cytosol]

10. H2O transport via diffusion (H2Ot)
   H2O [extracellular space] <=> H2O [cytosol]
   Genes: none (spontaneous)

11. H2St
   Hydrogen sulfide [extracellular space] <=> Hydrogen sulfide [cytosol]
   Genes: none (spontaneous)

12. Potassium reversible transport  via proton symport (Kt2r)
   H+ [extracellular space] + Potassium [extracellular space] => H+ [cytosol] + Potassium [cytosol]
   Genes: WP_029513024.1 or (WP_029513023.1 and WP_029513024.1)

13. L lysine reversible transport via proton symport (LYSt2r)
   H+ [extracellular space] + L-Lysine [extracellular space] => H+ [cytosol] + L-Lysine [cytosol]

14. L methionine reversible transport via proton symport (METt2r)
   H+ [extracellular space] + L-Methionine [extracellular space] <=> H+ [cytosol] + L-Methionine [cytosol]

15. Nicotinic acid transport (NACt)
   Nicotinate [extracellular space] => Nicotinate [cytosol]

16. Ammonia reversible transport (NH4t)
   Ammonium [extracellular space] <=> Ammonium [cytosol]
   Genes: none (spontaneous)

17. NMN permease (NMNP)
   NMN [extracellular space] => NMN [cytosol]

18. O2 transport  diffusion (O2t)
   O2 [extracellular space] <=> O2 [cytosol]
   Genes: none (spontaneous)

19. Thymidine transport in via sodium symport (THMDt4)
   Sodium [extracellular space] + Thymidine [extracellular space] => Sodium [cytosol] + Thymidine [cytosol]

20. Thiamine transport in via proton symport (THMt2)
   H+ [extracellular space] + Thiamin [extracellular space] => H+ [cytosol] + Thiamin [cytosol]

21. Ornithine transport via diffusion (ORNt)
   Ornithine [extracellular space] <=> Ornithine [cytosol]

22. Putrescine/ornithine antiporter (PTRCORNt7)
   Ornithine [cytosol] + Putrescine [extracellular space] <=> Putrescine [cytosol] + Ornithine [extracellular space]
   Genes: WP_029512514.1